CDP-diacylglycerol biosynthesis in Duganella radicis

Class: Phospholipid metabolism. Proteins placed by automatic annotation (unreviewed entries).

Sub-pathway: CDP-diacylglycerol from sn-glycerol 3-phosphate
Step 3 of 3: phosphatidate cytidylyltransferase (EC 2.7.7.41). Genes: GM676_12580 (A0A6L6PHE8)
  a 1,2-diacyl-sn-glycero-3-phosphate + CTP + H(+) = a CDP-1,2-diacyl-sn-glycerol + diphosphate [RHEA:16229]
